Tyrosine metabolism - Streptomyces albireticuli
KEGG pathway salj00350
Organism: Streptomyces albireticuli (Prokaryotes > Bacteria > Actinomycetota > Streptomyces)
Derived from the reference map by orthology, which does not show that the pathway is active here.
Class: Metabolism > Amino acid metabolism

Tyrosine degradation, tyrosine => homogentisate (module M00044, partly present):
1) L-Tyrosine <=> 3-(4-Hydroxyphenyl)pyruvate. L-Tyrosine + 2-Oxoglutarate <=> 3-(4-Hydroxyphenyl)pyruvate + L-Glutamate (R00734, EC 2.6.1.1, 2.6.1.9). Catalysed by aspartate aminotransferase: SMD11_3815; histidinol-phosphate aminotransferase: hisC (SMD11_3374), hisC (SMD11_5002), hisC (SMD11_5138).
2) 3-(4-Hydroxyphenyl)pyruvate => Homogentisate. 3-(4-Hydroxyphenyl)pyruvate + Oxygen <=> Homogentisate + CO2 (R02521, EC 1.13.11.27). Catalysed by 4-hydroxyphenylpyruvate dioxygenase: SMD11_4283.
3) Homogentisate => 4-Maleylacetoacetate. Homogentisate + Oxygen <=> 4-Maleylacetoacetate (R02519, EC 1.13.11.5). Catalysed by homogentisate 1,2-dioxygenase: SMD11_5312.
4) 4-Maleylacetoacetate => 4-Fumarylacetoacetate. Reaction R03181. No gene is listed for this step.
5) 4-Fumarylacetoacetate => Acetoacetate + Fumarate. Acetoacetate + Fumarate <=> 4-Fumarylacetoacetate + H2O (R01364, EC 3.7.1.2). Catalysed by fumarylacetoacetase: SMD11_3778.

Further reactions:
- L-Tyrosine => 3,4-Dihydroxy-L-phenylalanine. L-Tyrosine + Oxygen <=> 3,4-Dihydroxy-L-phenylalanine + H2O (R00731, EC 1.14.18.1). Catalysed by tyrosinase: SMD11_0232, SMD11_2156, SMD11_4471.
- 3,4-Dihydroxyphenylacetaldehyde => 3,4-Dihydroxyphenylacetate. 3,4-Dihydroxyphenylacetaldehyde + NAD+ + H2O <=> 3,4-Dihydroxyphenylacetate + NADH + H+ (R03300, EC 1.2.1.39). Catalysed by phenylacetaldehyde dehydrogenase: SMD11_3923, feaB (SMD11_4129).
- 5,6-Dihydroxyindole => Indole-5,6-quinone. 2 5,6-Dihydroxyindole + Oxygen <=> 2 Indole-5,6-quinone + 2 H2O (R04884, EC 1.14.18.1). Catalysed by tyrosinase: SMD11_0232, SMD11_2156, SMD11_4471.
- 4-Hydroxyphenylacetaldehyde <=> 4-Hydroxyphenylacetate. 4-Hydroxyphenylacetaldehyde + NAD+ + H2O <=> 4-Hydroxyphenylacetate + NADH + H+ (R02695, EC 1.2.1.39). Catalysed by phenylacetaldehyde dehydrogenase: SMD11_3923, feaB.
- Maleylpyruvate <=> 3-Fumarylpyruvate (R03868, EC 5.2.1.4). Catalysed by maleylpyruvate isomerase: SMD11_5079.
- 4-Hydroxyphenylacetate => 3,4-Dihydroxyphenylacetate. 4-Hydroxyphenylacetate + Oxygen + NADH + H+ <=> 3,4-Dihydroxyphenylacetate + NAD+ + H2O (R02698, EC 1.14.14.9). Catalysed by 4-hydroxyphenylacetate 3-monooxygenase: hpaB (SMD11_6592).
- L-Tyrosine => Dopaquinone. 3,4-Dihydroxy-L-phenylalanine + L-Tyrosine + Oxygen <=> Dopaquinone + 3,4-Dihydroxy-L-phenylalanine + H2O (R02078, EC 1.14.18.1). Catalysed by tyrosinase: SMD11_0232, SMD11_2156, SMD11_4471.
- Succinate semialdehyde => Succinate. Succinate semialdehyde + NAD+ + H2O <=> Succinate + NADH + H+ (R00713, EC 1.2.1.16). Catalysed by succinate-semialdehyde dehydrogenase / glutarate-semialdehyde dehydrogenase: gabD (SMD11_0588), gabD (SMD11_2725).
- Succinate semialdehyde => Succinate. Succinate semialdehyde + NADP+ + H2O <=> Succinate + NADPH + H+ (R00714, EC 1.2.1.16, 1.2.1.79). Catalysed by succinate-semialdehyde dehydrogenase / glutarate-semialdehyde dehydrogenase: gabD.
- 3-Hydroxyphenylacetate => 3,4-Dihydroxyphenylacetate. 3-Hydroxyphenylacetate + Oxygen + NADH + H+ <=> 3,4-Dihydroxyphenylacetate + NAD+ + H2O (R03299, EC 1.14.14.9). Catalysed by 4-hydroxyphenylacetate 3-monooxygenase: hpaB.
- 3,4-Dihydroxyphenylethyleneglycol <=> 3,4-Dihydroxymandelaldehyde. 3,4-Dihydroxyphenylethyleneglycol + NAD+ <=> 3,4-Dihydroxymandelaldehyde + NADH + H+ (R04880, EC 1.1.1.1). Catalysed by S-(hydroxymethyl)glutathione dehydrogenase / alcohol dehydrogenase: frmA (SMD11_4784).

Compounds on the reference map, across all species:
Pyruvate; Succinate; L-Tyrosine; Fumarate; Phenol; Acetoacetate; Succinate semialdehyde; 3,4-Dihydroxy-L-phenylalanine; Tyramine; Hydroquinone; Homogentisate; L-Noradrenaline; 2,5-Dihydroxybenzoate; 4-Hydroxyphenylacetate; L-Adrenaline; 4-Coumarate; Dopaquinone; 4-Maleylacetoacetate; 3,5-Diiodo-L-tyrosine; 4-Fumarylacetoacetate; 3,4-Dihydroxyphenylacetate; 3-(4-Hydroxyphenyl)pyruvate; Maleic acid; L-Dopachrome; Thyroxine; Rosmarinate; Maleylpyruvate; N-Methyltyramine; Triiodothyronine; 3-Fumarylpyruvate; 3-Iodo-L-tyrosine; 2-Oxohept-3-enedioate; 4-Chlorophenylacetate; Dopamine; 4-Hydroxyphenylacetaldehyde; (R)-3-(4-Hydroxyphenyl)lactate; 3,4-Dihydroxyphenylacetaldehyde; 3-(3,4-Dihydroxyphenyl)pyruvate; 5-Carboxy-2-oxohept-3-enedioate; 5,6-Dihydroxyindole-2-carboxylate; 5-Carboxymethyl-2-hydroxymuconate; 3-Amino-3-(4-hydroxyphenyl)propanoate; 2-Hydroxy-5-carboxymethylmuconate semialdehyde; 4-(L-Alanin-3-yl)-2-hydroxy-cis,cis-muconate 6-semialdehyde; 5-(L-Alanin-3-yl)-2-hydroxy-cis,cis-muconate 6-semialdehyde; 4-Hydroxyphenylacetyl-CoA; 2-Hydroxy-3-(4-hydroxyphenyl)propenoate; 3,4-Dihydroxyphenylethyleneglycol; 3,4-Dihydroxymandelaldehyde; 5,6-Dihydroxyindole; Indole-5,6-quinone; 3,4-Dihydroxymandelate; 3-Methoxy-4-hydroxyphenylacetaldehyde; Homovanillate; 3-Methoxy-4-hydroxyphenylglycolaldehyde; 3-Methoxy-4-hydroxymandelate; Gentisate aldehyde; 3-Methoxytyramine; L-Metanephrine; L-Normetanephrine; 3-Hydroxyphenylacetate; 3-Methoxy-4-hydroxyphenylethyleneglycol; 4-Hydroxyphenylacetylglutamic acid; p-Hydroxyphenylacetylglycine; 2-Hydroxyhepta-2,4-dienedioate; 2-Carboxy-2,3-dihydro-5,6-dihydroxyindole; 4-Hydroxyphenylethanol; Salidroside; Stizolobate; Stizolobinate; Hordenine; 2,4-Dihydroxyhept-2-enedioate; 3,4-Dihydroxyphenylpropanoate; Cysteinyldopa; Phaeomelanin; Eumelanin; 5,6-Indolequinone-2-carboxylic acid; (R)-3-(3,4-Dihydroxyphenyl)lactate

Related pathways:
- Citrate cycle (TCA cycle); Phenylalanine metabolism; Phenylalanine, tyrosine and tryptophan biosynthesis; Pyruvate metabolism; Butanoate metabolism
